Dimethylallyl diphosphate biosynthesis in Exophiala xenobiotica

Class: Isoprenoid biosynthesis. Proteins placed by automatic annotation (unreviewed entries).

Sub-pathway: dimethylallyl diphosphate from isopentenyl diphosphate
Step 1 of 1: isopentenyl-diphosphate Delta-isomerase (EC 5.3.3.2). Genes: PV05_00208 (A0A0D2EZ57)
  isopentenyl diphosphate = dimethylallyl diphosphate [RHEA:23284]
